# Plant reproduction > gametogenesis

Organism: Glycine max
Source: MapMan bin assignment (MapMan store resource 533)

Plant reproduction > gametogenesis > E3 ubiquitin protein ligase (RHF) (10):
LOC100775754 LOC100780275 LOC100785684 LOC100790134 LOC100800419 LOC100802025 LOC100803582 LOC100805449 LOC100814908 LOC100819110

Plant reproduction > gametogenesis > male gametophyt (13):
glyma.07g110700, glyma.12g241400, glyma.18g062700, LOC100777075, LOC100777141, LOC100791057, LOC100792631, LOC100793689, LOC100794351, LOC100794488, LOC100805384, LOC102661544, LOC102665516

Plant reproduction > gametogenesis > female gametophyt (16):
- LOC100799735 (chaperone protein dnaJ GFA2, mitochondrial)
- LOC100306328 (RWP-RK domain-containing protein)
- LOC100815834 (chaperone protein dnaJ GFA2, mitochondrial)
- LOC100784630 (chaperone protein dnaJ GFA2, mitochondrial)
- LOC100788666 (protein RKD1)
- LOC102667519 (protein RKD5)
- LOC100782238 (protein RKD1)
- LOC102667394 (protein RKD4)
- LOC100810700 (protein RKD1)
- LOC100815615 (protein RKD1)
- LOC100804430 (protein GAMETE CELL DEFECTIVE 1, mitochondrial)
- LOC100819943 (chaperone protein dnaJ GFA2, mitochondrial)
- LOC102670540 (protein RKD4)
- LOC100797913 (protein GAMETE CELL DEFECTIVE 1, mitochondrial)
- LOC113001653 (protein RKD5)
- LOC100804610 (probable helicase MAGATAMA 3)

Identifier: 28.2
Parent bin: Plant reproduction
Child terms with annotated genes: Plant reproduction > gametogenesis > E3 ubiquitin protein ligase (RHF) (10); Plant reproduction > gametogenesis > male gametophyt (13); Plant reproduction > gametogenesis > female gametophyt (16)
